AMP biosynthesis via salvage pathway in Mangrovibacterium marinum

Class: Purine metabolism. Proteins placed by automatic annotation (unreviewed entries).

Sub-pathway: AMP from ADP
Step 1 of 1: adenylate kinase (EC 2.7.4.3). Genes: adk (C8N47_1207, A0A2T5BYC5)
  AMP + ATP = 2 ADP [RHEA:12973]

Sub-pathway: AMP from adenine
Step 1 of 1: adenine phosphoribosyltransferase (EC 2.4.2.7). Genes: apt (C8N47_10622, A0A2T5C2G8)
  AMP + diphosphate = 5-phospho-alpha-D-ribose 1-diphosphate + adenine [RHEA:16609]
